CMP-3-deoxy-D-manno-octulosonate biosynthesis in Arcticibacter svalbardensis MN12-7

Class: Nucleotide-sugar biosynthesis. Proteins placed by automatic annotation (unreviewed entries).

Sub-pathway: CMP-3-deoxy-D-manno-octulosonate from 3-deoxy-D-manno-octulosonate and CTP
Step 1 of 1: 3-deoxy-manno-octulosonate cytidylyltransferase (EC 2.7.7.38). Genes: kdsB (ADIARSV_1152, R9GUX3)
  3-deoxy-alpha-D-manno-oct-2-ulosonate + CTP = CMP-3-deoxy-beta-D-manno-octulosonate + diphosphate [RHEA:23448]
